Organism: Paenibacillus tianmuensis. Proteins placed by automatic annotation (unreviewed entries).

Sub-pathway: phosphatidylethanolamine from CDP-diacylglycerol
Step 2 of 2: phosphatidylserine decarboxylase (EC 4.1.1.65). Genes: psd (SAMN04487970_103549, A0A1G4SW35)
  a 1,2-diacyl-sn-glycero-3-phospho-L-serine + H(+) = a 1,2-diacyl-sn-glycero-3-phosphoethanolamine + CO2 [RHEA:20828]

Pathway: phosphatidylethanolamine biosynthesis (phospholipid metabolism) in Paenibacillus tianmuensis.
